Organism: Cucumis sativus
Source: MapMan bin assignment (MapMan store resource 536)

Genes assigned to this bin (8):
csav3_1g042030, csav3_1g042180, csav3_3g013120, csav3_4g023430, csav3_5g023600, csav3_6g037170, csav3_7g006350, csav3_7g031530

MapMan bin: Cell wall organisation > cell wall proteins > hydroxyproline-rich glycoprotein activities > arabinogalactan-protein activities > Xylogen-type arabinogalactan protein (XYP/XYLP)
Identifier: 21.4.1.1.4
Parent bin: Cell wall organisation > cell wall proteins > hydroxyproline-rich glycoprotein activities > arabinogalactan-protein activities
